Organism: Allium sativum
Source: MapMan bin assignment (PLAZA 5.0)

Genes assigned to this bin (4):
Asa5G04291, Asa5G04292, Asa6G02364, Asa6G02386

MapMan bin: Protein biosynthesis > organelle machinery > mitochondrial ribosome > large ribosomal subunit proteome > component mtRPL28
Identifier: 17.7.1.1.25
Parent bin: Protein biosynthesis > organelle machinery > mitochondrial ribosome > large ribosomal subunit proteome
